# Ubiquinone and other terpenoid-quinone biosynthesis - Gardnerella piotii
KEGG pathway gpt00130
Organism: Gardnerella piotii (Prokaryotes > Bacteria > Actinomycetota > Gardnerella)
Projected from a reference pathway through KEGG orthologs, so not all of it need apply to this organism.
Only part of this genome's gene assignments is listed here.
Class: Metabolism > Metabolism of cofactors and vitamins

[Reactions]
- 1,4-Dihydroxy-2-naphthoate + all-trans-Polyprenyl diphosphate => Demethylmenaquinol. all-trans-Polyprenyl diphosphate + 1,4-Dihydroxy-2-naphthoate <=> Demethylmenaquinol + Diphosphate + CO2 (R10757, EC 2.5.1.74). Catalysed by 1,4-dihydroxy-2-naphthoate polyprenyltransferase: menA (K9E43_01480).
